One subsystem of AGORA2 Lysinibacillus sphaericus OT4b49, a genome-scale metabolic model of Lysinibacillus sphaericus OT4b49, version 2.01: 3 reactions and 1 gene.
Reactions are grouped by the subsystem they have in other AGORA2 strains.

reaction | equation | compartment | EC | gene rule | PMID
Myo-Inositol 1-Phosphatase | H2O + 1D-myo-inositol 1-phosphate(2-) → myo-inositol + phosphate | cytoplasm | 3.1.3.25 | Lysinibacillus_sphaericus_OT4b49__.RAST.CDS.252 | -
Myo-Inositol 3-Phosphatase | H2O + 1D-myo-inositol 3-phosphate(2-) → myo-inositol + phosphate | cytoplasm | 3.1.3.25 | Lysinibacillus_sphaericus_OT4b49__.RAST.CDS.252 | -
Myo-Inositol 4-Phosphatase | H2O + 1D-myo-inositol 4-phosphate(2-) → myo-inositol + phosphate | cytoplasm | 3.1.3.25 | Lysinibacillus_sphaericus_OT4b49__.RAST.CDS.252 | -

Subsystem: Inositol phosphate metabolism